Pathway: Autophagy - animal - Myotis yumanensis (Yuma myotis)
KEGG pathway myum04140
Organism: Myotis yumanensis (Yuma myotis) (Eukaryotes > Animals > Mammals > Chiroptera)
Derived from the reference map by orthology, which does not show that the pathway is active here.
Class: Cellular Processes > Transport and catabolism

## Interactions and regulation (reference wiring, genes placed by orthology)
- Key: -> activation, -| inhibition, => induced expression, =| repressed expression, --- binding, -+- dissociation, ..> indirect effect, -/- lost interaction, ... state change.
- the complex of IGF1R + 139017652 [INS]/139018550 [INS] -> IRS1/IRS2
- the complex of IGF1R + 139017652 [INS]/139018550 [INS] -> HRAS group (HRAS, KRAS, NRAS, MRAS, RRAS, RRAS2) (indirect effect)
- IRS1/IRS2 -> PIK3CD group (PIK3CD, PIK3CA, PIK3CB, PIK3R3, PIK3R1, PIK3R2)
- PIK3CD group -> Phosphatidylinositol-3,4,5-trisphosphate (phosphorylation)
- Phosphatidylinositol-3,4,5-trisphosphate -> PDPK1
- PDPK1 -> AKT2/AKT3/AKT1 (phosphorylation)
- AKT2/AKT3/AKT1 -| the complex of TSC2 + TSC1 (phosphorylation)
- the complex of TSC2 + TSC1 -| RHEB
- RHEB -> the complex of RPTOR + DEPTOR + MTOR + AKT1S1 + MLST8
- the complex of RPTOR + DEPTOR + MTOR + AKT1S1 + MLST8 -> 139018246 [IGBP1]; RPS6KB1/RPS6KB2
- the complex of RPTOR + DEPTOR + MTOR + AKT1S1 + MLST8 -| ULK1/ULK2; ATG13 (phosphorylation)
- RPS6KB1/RPS6KB2 -| IRS1/IRS2 (indirect effect)
- 139018246 [IGBP1] -> PPP2CB/PPP2CA
- PPP2CB/PPP2CA -| ULK1/ULK2 (dephosphorylation)
- ULK1/ULK2 -> ATG2B/ATG2A; RB1CC1; ATG13; BECN1/BECN2/138999328 [BECN]; AMBRA1; SMCR8 (phosphorylation)
- ULK1/ULK2 -> ATG14
- ULK1/ULK2 --- ATG101
- ATG13 -> ATG9A/ATG9B; ATG14; VMP1
- ATG13 --- RB1CC1; ATG101
- RB1CC1 -> ATG16L1/ATG16L2
- VMP1 -> BECN1/BECN2/138999328 [BECN]
- BECN1/BECN2/138999328 [BECN] -> NRBF2; PIK3C3
- NRBF2 -> PIK3C3
- PIK3C3 -> 1-Phosphatidyl-D-myo-inositol (phosphorylation)
- ATG14 -> NRBF2
- ATG14 --- BECN1/BECN2/138999328 [BECN]
- ATG2B/ATG2A --- WIPI1 group (WIPI1, WIPI2, WDR45B, WDR45)
- WIPI1 group -> ATG16L1/ATG16L2
- AMBRA1 -> BECN1/BECN2/138999328 [BECN] (phosphorylation)
- AMBRA1 -> TRAF6
- TRAF6 -> ULK1/ULK2 (ubiquitination)
- HRAS group -> PDPK1 (indirect effect)
- HRAS group -> RAF1
- RAF1 -> MAP2K1/MAP2K2 (phosphorylation)
- MAP2K1/MAP2K2 -> MAPK1/MAPK3 (phosphorylation)
- MAPK1/MAPK3 -> the complex of TSC2 + TSC1 (phosphorylation)
- PTEN -| Phosphatidylinositol-3,4,5-trisphosphate (dephosphorylation)
- DEPTOR -| MTOR
- the complex of TBK1 + TANK -> SMCR8 (phosphorylation)
- the complex of C9orf72 + WDR41 + SMCR8 -> RAB8A
- RAB8A --- GDP
- RAB8A --- GTP
- RAB8A -> SQSTM1
- RAB1A -> C9orf72
- C9orf72 --- ULK1/ULK2; ATG13; RB1CC1
- HIF1A -> DDIT4; BNIP3 (indirect effect)
- BNIP3 -| RHEB; the complex of BCL2 + BCL2L1
- the complex of BCL2 + BCL2L1 -| BECN1/BECN2/138999328 [BECN]
- DDIT4 -> the complex of TSC2 + TSC1
- PRKCD -> MAPK10/MAPK9/MAPK8
- MAPK10/MAPK9/MAPK8 -| the complex of BCL2 + BCL2L1 (phosphorylation)
- the complex of RRAGA + RRAGC/RRAGD -> the complex of RPTOR + DEPTOR + MTOR + AKT1S1 + MLST8
- MLST8 --- MTOR
- STK11 -> PRKAA2/PRKAA1 (phosphorylation)
- PRKAA2/PRKAA1 -> the complex of TSC2 + TSC1 (phosphorylation)
- PRKAA2/PRKAA1 -| RPTOR (phosphorylation)
- RPTOR --- MTOR
- CAMKK2 -> PRKAA2/PRKAA1 (phosphorylation)
- MAP3K7 -> PRKAA2/PRKAA1 (phosphorylation)
- PRKACB/PRKACA -| PRKAA2/PRKAA1; ULK1/ULK2; ATG13; GABARAP group (GABARAP, GABARAPL2, GABARAPL1, MAP1LC3B, MAP1LC3A) (phosphorylation)
- PRKACB/PRKACA -> AKT1S1 (phosphorylation)
- AKT1S1 -| MTOR; RPTOR
- ITPR1 -| BECN1/BECN2/138999328 [BECN]
- TP53INP2 -> VMP1; GABARAP group
- STX17 -> ATG14
- SUPT20H -> ATG9A/ATG9B
- SH3GLB1 -> UVRAG; ATG9A/ATG9B
- UVRAG -| ATG14 (indirect effect)
- UVRAG -> RUBCN; BECN1/BECN2/138999328 [BECN]
- RUBCN -| PIK3C3 (indirect effect)
- ERN1 -> MAPK10/MAPK9/MAPK8 (indirect effect)
- EIF2AK3 phosphorylates EIF2S1
- EIF2AK4 phosphorylates EIF2S1
- DAPK3/DAPK2/DAPK1 -> BECN1/BECN2/138999328 [BECN] (phosphorylation)
- BAD -| the complex of BCL2 + BCL2L1
- HMGB1/139010464 [HMGB1] -> BECN1/BECN2/138999328 [BECN]
- PIK3R4 -> PIK3C3
- MTMR4/MTMR3 -| 1-Phosphatidyl-1D-myo-inositol 3-phosphate (dephosphorylation)
- 1-Phosphatidyl-1D-myo-inositol 3-phosphate -> WIPI1 group; ZFYVE1
- MTMR14 -| 1-Phosphatidyl-1D-myo-inositol 3-phosphate (dephosphorylation)
- ATG7 -> ATG12; GABARAP group
- ATG12 --- ATG5
- ATG10 -> ATG12
- ATG16L1/ATG16L2 --- the complex of ATG5 + ATG12
- RAB33B -> ATG16L1/ATG16L2
- the complex of ATG12 + ATG5 + ATG16L1/ATG16L2 -> ATG3/139020459 [ATG3]
- the complex of ATG12 + ATG5 + ATG16L1/ATG16L2 -> GABARAP group (indirect effect)
- ATG3/139020459 [ATG3] -> GABARAP group
- PRKCQ -> GABARAP group (indirect effect)
- ATG4C/ATG4D/ATG4B -> GABARAP group
- CFLAR -| ATG3/139020459 [ATG3]
- Phosphatidylethanolamine --- GABARAP group
- GABARAP group --- SQSTM1 group (SQSTM1, NBR1, OPTN, CALCOCO2, TAX1BP1, WDFY3)
- SQSTM1 group --- RPS27A group (RPS27A, UBB, UBC, 138998930 [RP-L40e], 138998938 [RP-L40e], 138998941 [RP-L40e], 138998950 [RP-L40e], 138998952 [RP-L40e], 139021131 [RP-L40e], 138992365 [RP-S27Ae], 139007596 [RP-S27Ae])
- STX17 --- SNAP29
- SNAP29 --- VAMP8
- YKT6 --- SNAP29
- SNAP29 --- STX7
- GABARAP group --- EPG5; PLEKHM1; VPS11 group (VPS11, VPS16, VPS18, VPS33A, VPS39, VPS41); BIRC6; GORASP1/GORASP2
- EPG5 --- RAB7A/RAB7B
- GORASP1/GORASP2 --- LAMP1
- VPS11 group --- RAB7A/RAB7B
- PLEKHM1 --- RAB7A/RAB7B

## Genes
- PIK3C3 (139014178): (RefSeq) phosphatidylinositol 3-kinase catalytic subunit type 3 [K00914; EC 2.7.1.137]
- PIK3CD (139002846): (RefSeq) phosphatidylinositol 4,5-bisphosphate 3-kinase catalytic subunit delta isoform isoform X1 [K00922; EC 2.7.1.153]
- PIK3CA (139004081): (RefSeq) phosphatidylinositol 4,5-bisphosphate 3-kinase catalytic subunit alpha isoform [K00922; EC 2.7.1.153]
- PIK3CB (139022390): (RefSeq) phosphatidylinositol 4,5-bisphosphate 3-kinase catalytic subunit beta isoform isoform X1 [K00922; EC 2.7.1.153]
- PTEN (139021913): phosphatidylinositol-3,4,5-trisphosphate 3-phosphatase and dual-specificity protein phosphatase PTEN [K01110; EC 3.1.3.16, 3.1.3.48, 3.1.3.67]
- CTSB (139010696): (RefSeq) cathepsin B [K01363; EC 3.4.22.1]
- CTSD (139018536): cathepsin D [K01379; EC 3.4.23.5]
- BAD (139018700): Bcl-2-antagonist of cell death [K02158]
- BCL2 (139013922): apoptosis regulator Bcl-2 [K02161]
- PIK3R3 (139003233): (RefSeq) phosphatidylinositol 3-kinase regulatory subunit gamma [K02649]
- PIK3R1 (139008634): (RefSeq) phosphatidylinositol 3-kinase regulatory subunit alpha isoform X1 [K02649]
- PIK3R2 (139011132): (RefSeq) phosphatidylinositol 3-kinase regulatory subunit beta [K02649]
- HRAS (139018599): (RefSeq) GTPase HRas isoform X1 [K02833]
- 138998930: ubiquitin-ribosomal protein eL40 fusion protein-like [K02927]
- 138998938: ubiquitin-ribosomal protein eL40 fusion protein-like [K02927]
- 138998941: ubiquitin-ribosomal protein eL40 fusion protein-like [K02927]
- 138998950: ubiquitin-ribosomal protein eL40 fusion protein-like [K02927]
- 138998952: ubiquitin-ribosomal protein eL40 fusion protein-like [K02927]
- 139021131: ubiquitin-ribosomal protein eL40 fusion protein-like [K02927]
- 138992365: ubiquitin-ribosomal protein eS31 fusion protein-like [K02977]
- 139007596: ubiquitin-ribosomal protein eS31 fusion protein-like [K02977]
- RPS27A (139019905): ubiquitin-ribosomal protein eS31 fusion protein [K02977]
- TRAF6 (139018874): (RefSeq) TNF receptor-associated factor 6 [K03175; EC 2.3.2.27]
- EIF2S1 (139012308): (RefSeq) eukaryotic translation initiation factor 2 subunit 1 [K03237]
- PRKACB (139003501): protein kinase A [K04345; EC 2.7.11.11]
- PRKACA (139011016): protein kinase A [K04345; EC 2.7.11.11]
- RAF1 (139022440): RAF proto-oncogene serine/threonine-protein kinase [K04366; EC 2.7.11.1]
- MAP2K1 (139013923): mitogen-activated protein kinase kinase 1 [K04368; EC 2.7.12.2]
- MAP2K2 (139010841): mitogen-activated protein kinase kinase 2 [K04369; EC 2.7.12.2]
- MAPK1 (138997965): mitogen-activated protein kinase 1/3 [K04371; EC 2.7.11.24]
- MAPK3 (139009286): mitogen-activated protein kinase 1/3 [K04371; EC 2.7.11.24]
- PPP2CB (139005971): (RefSeq) serine\/threonine-protein phosphatase 2A catalytic subunit beta isoform [K04382; EC 3.1.3.16]
- PPP2CA (139010486): (RefSeq) serine\/threonine-protein phosphatase 2A catalytic subunit alpha isoform [K04382; EC 3.1.3.16]
- MAP3K7 (139012324): mitogen-activated protein kinase kinase kinase 7 [K04427; EC 2.7.11.25]
- MAPK10 (138993863): mitogen-activated protein kinase 8/9/10 (c-Jun N-terminal kinase) [K04440; EC 2.7.11.24]
- MAPK9 (139011301): mitogen-activated protein kinase 8/9/10 (c-Jun N-terminal kinase) [K04440; EC 2.7.11.24]
- MAPK8 (139022111): mitogen-activated protein kinase 8/9/10 (c-Jun N-terminal kinase) [K04440; EC 2.7.11.24]
- AKT2 (138997067): RAC serine/threonine-protein kinase [K04456; EC 2.7.11.1]
- AKT3 (138999269): RAC serine/threonine-protein kinase [K04456; EC 2.7.11.1]
- AKT1 (139008629): RAC serine/threonine-protein kinase [K04456; EC 2.7.11.1]
- 139017652: insulin-like [K04526]
- 139018550: insulin-like [K04526]
- BCL2L1 (139013791): Bcl-2-like 1 (apoptosis regulator Bcl-X) [K04570]
- RPS6KB1 (138994707): ribosomal protein S6 kinase beta [K04688; EC 2.7.11.1]
- RPS6KB2 (139018814): ribosomal protein S6 kinase beta [K04688; EC 2.7.11.1]
- CFLAR (139014912): CASP8 and FADD-like apoptosis regulator [K04724]
- ITPR1 (138992530): inositol 1,4,5-triphosphate receptor type 1 [K04958]
- IGF1R (138998477): insulin-like growth factor 1 receptor [K05087; EC 2.7.10.1]
- TBK1 (139006946): (RefSeq) serine\/threonine-protein kinase TBK1 [K05410; EC 2.7.11.10]
- PRKCD (138992212): novel protein kinase C delta type [K06068; EC 2.7.11.13]
- PDPK1 (139009153): (RefSeq) 3-phosphoinositide-dependent protein kinase 1 isoform X1 [K06276; EC 2.7.11.1]
- LAMP1 (139006060): (RefSeq) lysosome-associated membrane glycoprotein 1 isoform X1 [K06528]
- IRS2 (139006078): insulin receptor substrate 2 [K07187]
- PRKAA2 (139003409): (RefSeq) 5'-AMP-activated protein kinase catalytic subunit alpha-2 isoform X1 [K07198; EC 2.7.11.31]
- PRKAA1 (139008502): (RefSeq) 5'-AMP-activated protein kinase catalytic subunit alpha-1 [K07198; EC 2.7.11.31]
- MTOR (139002866): (RefSeq) serine\/threonine-protein kinase mTOR isoform X1 [K07203; EC 2.7.11.1]
- RPTOR (138993896): (RefSeq) regulatory-associated protein of mTOR isoform X1 [K07204]
- TSC1 (139020663): tuberous sclerosis 1 [K07206]
- TSC2 (139009177): tuberous sclerosis 2 [K07207]
- RHEB (139016064): Ras homolog enriched in brain [K07208]
- STK11 (139010776): serine/threonine-protein kinase 11 [K07298; EC 2.7.11.1]
- CAMKK2 (138997976): calcium/calmodulin-dependent protein kinase kinase 2 [K07359; EC 2.7.11.17]
- KRAS (139007267): (RefSeq) GTPase KRas isoform X1 [K07827]
- NRAS (138995405): (RefSeq) GTPase NRas [K07828]
- RRAS (138999862): Ras-related protein R-Ras [K07829]
- RRAS2 (139019063): Ras-related protein R-Ras2 [K07830]
- MRAS (139022386): Ras-related protein M-Ras [K07831]
- RAB1A (139019953): (RefSeq) ras-related protein Rab-1A [K07874]
- RAB7A (139014063): (RefSeq) ras-related protein Rab-7a [K07897; EC 3.6.5.2]
- RAB7B (138995383): (RefSeq) ras-related protein Rab-7b [K07898]
- RAB8A (139011074): (RefSeq) ras-related protein Rab-8A [K07901]
- RAB33B (139010578): (RefSeq) ras-related protein Rab-33B [K07920]
- MLST8 (139009169): (RefSeq) target of rapamycin complex subunit LST8 [K08266]
- HIF1A (139012643): hypoxia-inducible factor 1 alpha [K08268]
- ULK2 (138994101): (RefSeq) serine\/threonine-protein kinase ULK2 isoform X1 [K08269; EC 2.7.11.1]
- DDIT4 (139022005): DNA-damage-inducible transcript 4 [K08270]
- ATG13 (139018913): (RefSeq) autophagy-related protein 13 isoform X1 [K08331]
- PIK3R4 (139022345): (RefSeq) phosphoinositide 3-kinase regulatory subunit 4 isoform X1 [K08333; EC 2.7.11.1]
- BECN1 (138994923): (RefSeq) beclin-1 isoform X1 [K08334]
- BECN2 (138999326): (RefSeq) beclin-2 [K08334]
- 138999328: beclin-2-like [K08334]
- ATG12 (139008828): (RefSeq) ubiquitin-like protein ATG12 isoform X1 [K08336]
- ATG7 (139022447): (RefSeq) ubiquitin-like modifier-activating enzyme ATG7 [K08337]
- ATG5 (139012296): (RefSeq) autophagy protein 5 isoform X1 [K08339]
- GABARAP (138994899): (RefSeq) gamma-aminobutyric acid receptor-associated protein [K08341]
- GABARAPL2 (138997184): (RefSeq) gamma-aminobutyric acid receptor-associated protein-like 2 [K08341]
- GABARAPL1 (139007342): (RefSeq) gamma-aminobutyric acid receptor-associated protein-like 1 [K08341]
- ATG4C (139003424): (RefSeq) cysteine protease ATG4C isoform X1 [K08342; EC 3.4.22.-]
- ATG4D (139010940): (RefSeq) cysteine protease ATG4D [K08342; EC 3.4.22.-]
- ATG4B (139015172): (RefSeq) cysteine protease ATG4B isoform X1 [K08342; EC 3.4.22.-]
- ATG3 (139003834): (RefSeq) ubiquitin-like-conjugating enzyme ATG3 isoform X1 [K08343]
- 139020459: ubiquitin-like-conjugating enzyme ATG3 [K08343]
- STX7 (139012173): (RefSeq) syntaxin-7 isoform X1 [K08488]
- STX17 (139020966): (RefSeq) syntaxin-17 isoform X1 [K08491]
- SNAP29 (138998162): (RefSeq) synaptosomal-associated protein 29 [K08509]
- VAMP8 (139020053): (RefSeq) vesicle-associated membrane protein 8 [K08512]
- YKT6 (139016613): (RefSeq) synaptobrevin homolog YKT6 [K08516]
- UBB (138993762): ubiquitin B/C [K08770]
- UBC (138997962): ubiquitin B/C [K08770]
- DAPK3 (139010837): death-associated protein kinase [K08803; EC 2.7.11.1]
- DAPK2 (139014251): death-associated protein kinase [K08803; EC 2.7.11.1]
- DAPK1 (139021138): death-associated protein kinase [K08803; EC 2.7.11.1]
- ERN1 (138993792): serine/threonine-protein kinase/endoribonuclease IRE1 [K08852; EC 2.7.11.1, 3.1.26.-]
- EIF2AK3 (139003691): eukaryotic translation initiation factor 2-alpha kinase 3 [K08860; EC 2.7.11.1]
- MAP1LC3B (138997030): (RefSeq) microtubule-associated proteins 1A\/1B light chain 3B [K10435]
- MAP1LC3A (139013827): (RefSeq) microtubule-associated proteins 1A\/1B light chain 3A [K10435]
- BIRC6 (139019807): baculoviral IAP repeat-containing protein 6 (apollon) [K10586; EC 2.3.2.23]
- HMGB1 (139006762): high mobility group protein B1 [K10802]
- 139010464: high mobility group protein B1 [K10802]
- SH3GLB1 (139003523): (RefSeq) endophilin-B1 isoform X1 [K11248]
- TANK (139015286): TRAF family member-associated NF-kappa-B activator [K12650]
- SQSTM1 (139011296): (RefSeq) sequestosome-1 [K14381]
- BNIP3 (139021666): (RefSeq) BCL2\/adenovirus E1B 19 kDa protein-interacting protein 3 [K15464]
- IRS1 (139015066): insulin receptor substrate 1 [K16172]
- AKT1S1 (139000057): (RefSeq) proline-rich AKT1 substrate 1 [K16184]
- RRAGA (139021272): Ras-related GTP-binding protein A/B [K16185]
- RRAGC (139003199): Ras-related GTP-binding protein C/D [K16186]
- RRAGD (139012331): Ras-related GTP-binding protein C/D [K16186]
- EIF2AK4 (139017112): eukaryotic translation initiation factor 2-alpha kinase 4 [K16196; EC 2.7.11.1]
- RB1CC1 (138993192): (RefSeq) RB1-inducible coiled-coil protein 1 isoform X1 [K17589]
- ZFYVE1 (139011691): (RefSeq) zinc finger FYVE domain-containing protein 1 isoform X1 [K17603]
- 139018246: immunoglobulin-binding protein 1-like [K17606]
- ATG10 (139008108): (RefSeq) ubiquitin-like-conjugating enzyme ATG10 isoform X1 [K17888]
- ATG14 (139013109): (RefSeq) beclin 1-associated autophagy-related key regulator [K17889]
- ATG16L1 (139015120): (RefSeq) autophagy-related protein 16-1 isoform X1 [K17890]
- ATG2B (139008888): (RefSeq) autophagy-related protein 2 homolog B [K17906]
- ATG2A (139018721): (RefSeq) autophagy-related protein 2 homolog A isoform X1 [K17906]
- ATG9A (139015030): (RefSeq) autophagy-related protein 9A isoform X1 [K17907]
- ATG9B (139016077): (RefSeq) autophagy-related protein 9B [K17907]
- WIPI1 (138994492): (RefSeq) WD repeat domain phosphoinositide-interacting protein 1 [K17908]
- WIPI2 (139010164): (RefSeq) WD repeat domain phosphoinositide-interacting protein 2 isoform X1 [K17908]
- AMBRA1 (139018909): (RefSeq) activating molecule in BECN1-regulated autophagy protein 1 isoform X1 [K17985]
- NBR1 (138994448): (RefSeq) next to BRCA1 gene 1 protein isoform X1 [K17987]
- PRKCQ (138992676): novel protein kinase C theta type [K18052; EC 2.7.11.13]
- MTMR4 (138994971): myotubularin-related protein 3/4 [K18082; EC 3.1.3.48, 3.1.3.64, 3.1.3.95]
- MTMR3 (138997713): myotubularin-related protein 3/4 [K18082; EC 3.1.3.48, 3.1.3.64, 3.1.3.95]
- MTMR14 (138992173): myotubularin-related protein 14 [K18086; EC 3.1.3.64, 3.1.3.95]
- RUBCN (139003935): (RefSeq) run domain Beclin-1-interacting and cysteine-rich domain-containing protein isoform X1 [K19330]
- ATG101 (139007111): (RefSeq) autophagy-related protein 101 [K19730]
- OPTN (139019348): (RefSeq) optineurin isoform X1 [K19946]
- VPS11 (139017581): (RefSeq) vacuolar protein sorting-associated protein 11 homolog [K20179]
- VPS16 (139013749): (RefSeq) vacuolar protein sorting-associated protein 16 homolog isoform X1 [K20180]
- VPS18 (139016786): (RefSeq) vacuolar protein sorting-associated protein 18 homolog [K20181]
- VPS33A (138997618): (RefSeq) vacuolar protein sorting-associated protein 33A [K20182]
- VPS39 (139016500): (RefSeq) vam6\/Vps39-like protein isoform X1 [K20183]
- VPS41 (139016534): (RefSeq) vacuolar protein sorting-associated protein 41 homolog [K20184]
- DEPTOR (138993405): (RefSeq) DEP domain-containing mTOR-interacting protein [K20402]
- ATG16L2 (139017316): (RefSeq) protein Atg16l2 isoform X1 [K20868]
- SUPT20H (139006692): transcription factor SPT20 homolog [K21245]
- NRBF2 (139021949): (RefSeq) nuclear receptor-binding factor 2 isoform X1 [K21246]
- TP53INP2 (139013831): tumor protein p53-inducible nuclear protein 2 [K21247]
- VMP1 (138994992): vacuole membrane protein 1 [K21248]
- UVRAG (139017354): (RefSeq) UV radiation resistance-associated gene protein [K21249]
- TAX1BP1 (139016442): (RefSeq) tax1-binding protein 1 isoform X1 [K21347]
- CALCOCO2 (138994716): (RefSeq) calcium-binding and coiled-coil domain-containing protein 2 [K21348]
- ULK1 (138997758): (RefSeq) serine\/threonine-protein kinase ULK1 [K21357; EC 2.7.11.1]
- WDFY3 (138993926): (RefSeq) WD repeat and FYVE domain-containing protein 3 isoform X1 [K22262]
- WDR45B (138994144): (RefSeq) WD repeat domain phosphoinositide-interacting protein 3 [K22991]
- WDR45 (139019897): (RefSeq) WD repeat domain phosphoinositide-interacting protein 4 [K22991]
- PLEKHM1 (138994674): (RefSeq) pleckstrin homology domain-containing family M member 1 isoform X1 [K23282]
- C9orf72 (138998811): (RefSeq) guanine nucleotide exchange factor C9orf72 homolog [K23609]
- WDR41 (139008694): (RefSeq) WD repeat-containing protein 41 [K23610]
- SMCR8 (138994798): (RefSeq) guanine nucleotide exchange protein SMCR8 [K23611]
- EPG5 (139014185): (RefSeq) ectopic P granules protein 5 homolog isoform X1 [K23883]
- GORASP1 (138992701): Golgi reassembly-stacking protein [K26797]
- GORASP2 (139015242): Golgi reassembly-stacking protein [K26797]
